A KEGG organism pathway
Organism: Ureibacillus thermophilus (Prokaryotes > Bacteria > Bacilli > Ureibacillus)
The steps and any description are KEGG's general ones. This genome's genes are matched to them by orthology.

Reactions:
Malonyl-CoA + Acyl-carrier protein => Malonyl-[acyl-carrier protein]. Malonyl-CoA + Acyl-carrier protein <=> CoA + Malonyl-[acyl-carrier protein] (R01626, EC 2.3.1.39). Catalysed by [acyl-carrier-protein] S-malonyltransferase: fabD (DKZ56_06855).
Apo-[acyl-carrier protein] => Acyl-carrier protein. CoA + Apo-[acyl-carrier protein] <=> Adenosine 3',5'-bisphosphate + Acyl-carrier protein (R01625, EC 2.7.8.7). Catalysed by holo-[acyl-carrier protein] synthase: DKZ56_00900.

Other genes on the map:
DKZ56_06865: acyl carrier protein [K02078]

The pathway described above: Mycolic acid biosynthesis - Ureibacillus thermophilus
KEGG pathway uth00074
Class: Metabolism > Lipid metabolism
